Organism: Triticum turgidum
Source: MapMan bin assignment (PLAZA 5.0)

Brassicaceae (27):
TRITD1Bv1G017890, TRITD2Av1G291560, TRITD2Av1G293540, TRITD2Bv1G060150, TRITD2Bv1G261340, TRITD3Bv1G001000, TRITD4Av1G198890, TRITD4Av1G214350, TRITD4Bv1G008200, TRITD4Bv1G184230, TRITD5Av1G142070, TRITD5Av1G239030, TRITD5Bv1G131510, TRITD5Bv1G185940, TRITD5Bv1G187790, TRITD5Bv1G190230, TRITD5Bv1G246180, TRITD6Av1G020430, TRITD6Av1G021330, TRITD6Av1G054870, TRITD6Av1G150060, TRITD6Av1G150130, TRITD6Av1G150150, TRITD6Bv1G030870, TRITD6Bv1G065820,
TRITD6Bv1G136470, TRITD6Bv1G136510

MapMan bin: Clade-specific metabolism
Identifier: 30
Child terms with annotated genes: Clade-specific metabolism > Brassicaceae (27)
